# Cyanoamino acid metabolism - Janthinobacterium svalbardensis
KEGG pathway jsv00460
Organism: Janthinobacterium svalbardensis (Prokaryotes > Bacteria > Betaproteobacteria > Janthinobacterium)
Genes are placed on KEGG's reference pathway by orthology. The organism may not use every step.
Class: Metabolism > Metabolism of other amino acids

Reactions:
* L-Asparagine => L-Aspartate. L-Asparagine + H2O <=> L-Aspartate + Ammonia (R00485, EC 3.5.1.1). Catalysed by L-asparaginase: CNX70_00300.
* 3-Cyano-L-alanine => gamma-Glutamyl-beta-cyanoalanine. 3-Cyano-L-alanine + L-Glutamate <=> gamma-Glutamyl-beta-cyanoalanine + H2O (R03970, EC 2.3.2.2). Catalysed by gamma-glutamyltranspeptidase / glutathione hydrolase: ggt (CNX70_08470).
* 3-Aminopropiononitrile => gamma-Glutamyl-beta-aminopropiononitrile. 3-Aminopropiononitrile + L-Glutamate <=> gamma-Glutamyl-beta-aminopropiononitrile + H2O (R03971, EC 2.3.2.2). Catalysed by gamma-glutamyltranspeptidase / glutathione hydrolase: ggt.
* Dhurrin => (S)-4-Hydroxymandelonitrile. Dhurrin + H2O <=> (S)-4-Hydroxymandelonitrile + beta-D-Glucose (R10035, EC 3.2.1.21). Catalysed by beta-glucosidase: CNX70_17140; beta-glucosidase: CNX70_08395.
* Glycine <=> L-Serine. 5,10-Methylenetetrahydrofolate + Glycine + H2O <=> Tetrahydrofolate + L-Serine (R00945, EC 2.1.2.1). Catalysed by glycine hydroxymethyltransferase: glyA (CNX70_09350).
* Prunasin => Mandelonitrile. Prunasin + H2O <=> Mandelonitrile + D-Glucose (R02558, EC 3.2.1.21). Catalysed by beta-glucosidase: CNX70_17140; beta-glucosidase: CNX70_08395.
* Amygdalin => Prunasin. Prunasin + D-Glucose <=> Amygdalin + H2O (R02985, EC 3.2.1.21). Catalysed by beta-glucosidase: CNX70_17140; beta-glucosidase: CNX70_08395.
* Lotaustralin => (2R)-2-Hydroxy-2-methylbutanenitrile. Lotaustralin + H2O <=> (2R)-2-Hydroxy-2-methylbutanenitrile + beta-D-Glucose (R10039, EC 3.2.1.21). Catalysed by beta-glucosidase: CNX70_17140; beta-glucosidase: CNX70_08395.
* Linamarin => Acetone cyanohydrin. Linamarin + H2O <=> Acetone cyanohydrin + beta-D-Glucose (R10040, EC 3.2.1.21). Catalysed by beta-glucosidase: CNX70_17140; beta-glucosidase: CNX70_08395.
